Organism: Streptomyces tateyamensis. Proteins placed by automatic annotation (unreviewed entries).

Sub-pathway: (S)-allantoin from urate
Step 1 of 3: factor independent urate hydroxylase (EC 1.7.3.3). Genes: pucL (C7C46_21710, A0A2V4NCE4)
  urate + O2 + H2O = 5-hydroxyisourate + H2O2 [RHEA:21368]

Pathway: urate degradation (purine metabolism) in Streptomyces tateyamensis.
